Organism: Oesophagostomum dentatum. Proteins placed by automatic annotation (unreviewed entries).

Sub-pathway: dimethylallyl diphosphate from isopentenyl diphosphate
Step 1 of 1: isopentenyl-diphosphate Delta-isomerase (EC 5.3.3.2). Genes: OESDEN_02205 (A0A0B1TNY6)
  isopentenyl diphosphate = dimethylallyl diphosphate [RHEA:23284]

Pathway: dimethylallyl diphosphate biosynthesis (isoprenoid biosynthesis) in Oesophagostomum dentatum.
